L-proline biosynthesis in Saccharibacillus brassicae

Class: Amino-acid biosynthesis. Proteins placed by automatic annotation (unreviewed entries).

Sub-pathway: L-glutamate 5-semialdehyde from L-glutamate
Step 1 of 2: glutamate 5-kinase (EC 2.7.2.11). Genes: proB (FFV09_00485, A0A4Y6UPA4)
  L-glutamate + ATP = L-glutamyl 5-phosphate + ADP [RHEA:14877]
Step 2 of 2: glutamate-5-semialdehyde dehydrogenase (EC 1.2.1.41). Genes: proA (FFV09_00490, A0A4Y6UQY0)
  L-glutamate 5-semialdehyde + phosphate + NADP(+) = L-glutamyl 5-phosphate + NADPH + H(+) [RHEA:19541]

Sub-pathway: L-proline from L-glutamate 5-semialdehyde
Step 1 of 1: pyrroline-5-carboxylate reductase (EC 1.5.1.2). Genes: proC (FFV09_00495, A0A4Y6UTY1)
  L-proline + NAD(+) = (S)-1-pyrroline-5-carboxylate + NADH + 2 H(+) [RHEA:14105]
  L-proline + NADP(+) = (S)-1-pyrroline-5-carboxylate + NADPH + 2 H(+) [RHEA:14109]
